Pathway: Biosynthesis of various plant secondary metabolites - Isorropodon fossajaponicum endosymbiont
KEGG pathway ifo00999
Organism: Isorropodon fossajaponicum endosymbiont (Prokaryotes > Bacteria > other Gammaproteobacteria > unclassified Gammaproteobacteria)
Projected from a reference pathway through KEGG orthologs, so not all of it need apply to this organism.
Class: Metabolism > Biosynthesis of other secondary metabolites

Reactions:
- L-Methionine => S-Adenosyl-L-methionine. Orthophosphate + Diphosphate + S-Adenosyl-L-methionine <=> ATP + L-Methionine + H2O (R00177, EC 2.5.1.6). Catalysed by S-adenosylmethionine synthetase: metK (CVFO_0221).
- 3-Dehydroshikimate => 3,5-Dehydroshikimate. 3-Dehydroshikimate + NADP+ <=> 3,5-Dehydroshikimate + NADPH + H+ (R12885, EC 1.1.1.25). Catalysed by shikimate dehydrogenase: aroE (CVFO_0260).
